Organism: Triticum aestivum
Source: MapMan bin assignment (PLAZA 5.0)

Genes assigned to this bin (9):
- LOC123062795 (DNA repair RAD52-like protein 1, mitochondrial)
- LOC123087565 (DNA repair RAD52-like protein 2, chloroplastic)
- LOC123112653 (DNA repair RAD52-like protein 2, chloroplastic)
- LOC123122147 (DNA repair RAD52-like protein 2, chloroplastic)
- LOC123114362 (DNA repair RAD52-like protein 2, chloroplastic)
- LOC123123862 (DNA repair RAD52-like protein 2, chloroplastic)
- TraesCS5A03G0721800
- LOC123071615 (DNA repair RAD52-like protein 1, mitochondrial)
- LOC123079958 (DNA repair RAD52-like protein 1, mitochondrial)

MapMan bin: Cell cycle organisation > organellar DNA replication > DNA recombination > recombination mediator (RAD52)
Identifier: 13.5.7.2
Parent bin: Cell cycle organisation > organellar DNA replication > DNA recombination
